Organism: Punica granatum
Source: MapMan bin assignment (PLAZA 5.0)

Component (7):
PGR119G0546, PGR142G2908, PGR031G3862, PGR031G3921, PGR004G2767, PGR142G3433, PGR119G0208

Component (11):
PGR042G3268, PGR083G0856, PGR031G1278, PGR119G1815, PGR044G1388, PGR083G2775, PGR004G2203, PGR119G1380, PGR031G0823, PGR004G1233, PGR004G1997

Component (6):
PGR004G2707, PGR031G2183, PGR031G3973, PGR031G0378, PGR083G1421, PGR044G0781

MapMan bin: RNA biosynthesis > transcriptional regulation > NF-Y transcription factor complex
Identifier: 15.5.49
Parent bin: RNA biosynthesis > transcriptional regulation
Child terms with annotated genes: RNA biosynthesis > transcriptional regulation > NF-Y transcription factor complex > component NF-YA (7); RNA biosynthesis > transcriptional regulation > NF-Y transcription factor complex > component NF-YB (11); RNA biosynthesis > transcriptional regulation > NF-Y transcription factor complex > component NF-YC (6)
